# Vancomycin resistance - Collinsella stercoris
KEGG pathway cstc01502
Organism: Collinsella stercoris (Prokaryotes > Bacteria > Actinomycetota > Collinsella)
Derived from the reference map by orthology, which does not show that the pathway is active here.
Class: Human Diseases > Drug resistance: antimicrobial

Vancomycin (VCM) is a glycopeptide antibiotic agent that inhibits the synthesis of peptidolgycan in the production of bacterial cell walls. It is active in most Gram-positive bacteria and acts by binding to the D-Ala-D-Ala C-terminus of pentapeptide, thus blocking the addition of subunits to the peptidoglycan backbone. The resistance to VCM was first described among enterococci in the late 1980s in Europe. Subsequently, vancomycin-resistant enteococci (VRE) have been observed in many countries. The genes encoding resistance are carried on plasmids that can tranfer themselves from cell to cell and on tranponsons that can jump from plamids to the chromosome. Up to now, at least six resistance operon types are characterized, namely VanA, VanB, VanC, VanD, VanE and VanG. The VanA and VanB operons are detected on plasmids or in the chromosome, whereas the rest are found in the chromosome. In addition, Streptomyces, which is non-pathogenic, non-glycopeptide-producing actinomycete, also shows high-level resistance to VCM. In Streptomyces, novel genes (vanK and vanJ) are characterized with no counterparts found in the resistance clusters of pathogenic bacteria. The expression of vancomycin resistance pathway is induced by the VanS-VanR two component system, and D-Ala-D-Lac or D-Ala-D-Ser dipsipeptides are formed in place of D-Ala-D-Ala dipeptide. Thus, VCM cannot bind to pentadepsipeptide[D-Lac] or pentadepsipeptide[D-Ser]. The D-Ala-D-Lac variation shows high levels of resistance to VCM, especially in VanA type, wheras the D-Ala-D-Ser variation shows low levels of resistance. The modified pepidoglycan can interact with cross-linking enzymes (PBPs), thus cell wall is successfully formed.

Interactions and regulation (reference wiring, genes placed by orthology):
Vancomycin is linked to LK434_09700 [vanSC] (relation type not given).
LK434_09700 [vanSC] activates LK434_07785 [vanRC] by phosphorylation.

Genes:
LK434_09700: two-component sensor histidine kinase [K18350; EC 2.7.13.3]
LK434_07785: response regulator transcription factor [K18349]
LK434_08470: D-alanine--D-alanine ligase [K01921; EC 6.3.2.4]
alr (LK434_09145): alanine racemase [K01775; EC 5.1.1.1]
LK434_01770: UDP-N-acetylmuramoyl-tripeptide--D-alanyl-D-alanine ligase [K01929; EC 6.3.2.10]
mraY (LK434_01775): phospho-N-acetylmuramoyl-pentapeptide-transferase [K01000; EC 2.7.8.13]
LK434_01790: UDP-N-acetylglucosamine--N-acetylmuramyl-(pentapeptide) pyrophosphoryl-undecaprenol N-acetylglucosamine transferase [K02563; EC 2.4.1.227]
